L-serine biosynthesis in Aequorivita aquimaris

Class: Amino-acid biosynthesis. Proteins placed by automatic annotation (unreviewed entries).

Sub-pathway: L-serine from 3-phospho-D-glycerate
Step 2 of 3: phosphoserine transaminase (EC 2.6.1.52). Genes: serC (LS48_06585, A0A137RIX6)
  O-phospho-L-serine + 2-oxoglutarate = 3-phosphooxypyruvate + L-glutamate [RHEA:14329]
  4-(phosphooxy)-L-threonine + 2-oxoglutarate = (R)-3-hydroxy-2-oxo-4-phosphooxybutanoate + L-glutamate [RHEA:16573]
